# Inflammatory mediator regulation of TRP channels - Meriones unguiculatus (Mongolian gerbil)
KEGG pathway mun04750
Organism: Meriones unguiculatus (Mongolian gerbil) (Eukaryotes > Animals > Mammals > Rodents)
Genes are placed on KEGG's reference pathway by orthology. The organism may not use every step.
Class: Organismal Systems > Sensory system

Interactions and regulation (reference wiring, genes placed by orthology)
  Prostaglandin E2 activates Ptger2/Ptger4.
  Ptger2/Ptger4 activates 110563608 [GNAS].
  110563608 [GNAS] activates Adcy1 group (Adcy1, Adcy2, Adcy3, Adcy4, Adcy5, Adcy6, Adcy7, Adcy8, Adcy9).
  Adcy1 group activates 3',5'-Cyclic AMP.
  3',5'-Cyclic AMP activates Prkaca/Prkacb/110564555 [PKA].
  Prkaca/Prkacb/110564555 [PKA] activates Trpv1 by phosphorylation.
  Prkaca/Prkacb/110564555 [PKA] indirectly activates Trpv4.
  Prkaca/Prkacb/110564555 [PKA] indirectly inhibits Trpm8.
  Serotonin activates Htr2c/Htr2a/Htr2b.
  Htr2c/Htr2a/Htr2b activates Gnaq.
  Gnaq activates Pla2g4a group (Pla2g4a, Pla2g4b, Pla2g4e, Pla2g4d, Pla2g4f, Pla2g6) and Plcb2 group (Plcb2, Plcb3, Plcb1, 110563159 [PLCB]).
  Pla2g4a group activates Arachidonate.
  Plcb2 group activates D-myo-Inositol 1,4,5-trisphosphate and Diacylglycerol.
  D-myo-Inositol 1,4,5-trisphosphate activates Itpr1/Itpr2/Itpr3.
  Diacylglycerol activates Prkce.
  Prkce activates Ppp1cc/Ppp1cb/Ppp1ca and Trpv1.
  Prkce activates Trpa1 by phosphorylation.
  Ppp1cc/Ppp1cb/Ppp1ca inhibits Trpm8 by dephosphorylation.
  Kng1 activates Bdkrb1/Bdkrb2.
  Bdkrb1/Bdkrb2 activates Gnaq.
  Pla2g4a group activates Arachidonate/(5Z,7E,9E,14Z,17Z)-Icosapentaenoate and Lysophospholipid.
  Arachidonate/(5Z,7E,9E,14Z,17Z)-Icosapentaenoate inhibits Trpm8.
  Lysophospholipid activates Trpm8.
  5,6-EET/8,9-EET activates Trpv4.
  F2rl1 activates Gnaq.
  Diacylglycerol activates Prkca group (Prkca, Prkcb, Prkcg, Prkcd, Prkce, Prkch, Prkcq).
  Prkca group activates Trpv4 by phosphorylation.
  Histamine activates Hrh1.
  Hrh1 activates Gnaq.
  ATP activates P2ry2.
  P2ry2 activates Gnaq.
  Calcium cation activates Prkce and Trpa1.
  12(S)-HPETE activates Trpv1.
  H+ activates Trpv1 and Asic1 group (Asic1, Asic2, Asic3, Asic4, Asic5).
  Calcium cation activates Trpv1 and Calml4 group (Calml4, Calm3, Calml3, Calm1, Calm2, 110560702 [CALM]).
  Calml4 group activates Camk2b group (Camk2b, Camk2a, Camk2g, Camk2d).
  Camk2b group activates Trpv1 by phosphorylation.
  Capsaicin activates Trpv1.
  12(S)-HPETE/15(S)-HPETE/5(S)-HETE activates Trpv1.
  Phorbol activates Trpv4.
  Il1b activates Il1r1/Il1rap.
  Il1r1/Il1rap indirectly activates Map2k3/Map2k6.
  Map2k3/Map2k6 activates Mapk14 group (Mapk14, Mapk13, Mapk12, Mapk11, Mapk8, Mapk9, Mapk10).
  Mapk14 group indirectly activates Trpv1.
  Resiniferatoxin activates Trpv1.
  N-Arachidonyldopamine activates Trpv1.
  Anandamide activates Trpv1.
  Ethanol activates Trpv1.
  Igf1 activates Trpv2.
  (-)-Menthol activates Trpm8.
  Icilin activates Trpm8.
  1,8-Cineole activates Trpm8.
  Cinnamaldehyde activates Trpa1.
  Allyl isothiocyanate activates Trpa1.
  Allicin activates Trpa1.
  Ngf activates Ntrk1.
  Ntrk1 activates Plcg1/Plcg2 and Pik3cb group (Pik3cb, Pik3ca, Pik3cd, Pik3r2, Pik3r1, Pik3r3).
  Pik3cb group activates Prkcd.
  Prkcd activates Src.
  Src activates Trpv1 by phosphorylation.
  Trpv1 indirectly activates Trpv1.
  Plcg1/Plcg2 activates Diacylglycerol and D-myo-Inositol 1,4,5-trisphosphate.
  Prkce activates Trpv1 by phosphorylation.
  (+)-Camphor/(-)-Camphor activates Trpv3.
  2-Aminoethyl diphenylborinate activates Trpv3.
  Icilin activates Trpa1.

Genes
  110540751: polyunsaturated fatty acid lipoxygenase ALOX12 [K00458; EC 1.13.11.31]
  110541720: polyunsaturated fatty acid (12S)/(13S)-lipoxygenase, epidermal-type [K00458; EC 1.13.11.31]
  Pik3cb (110548394): phosphatidylinositol 4,5-bisphosphate 3-kinase catalytic subunit beta isoform isoform X1 [K00922; EC 2.7.1.153]
  Pik3ca (110556252): phosphatidylinositol 4,5-bisphosphate 3-kinase catalytic subunit alpha isoform [K00922; EC 2.7.1.153]
  Pik3cd (110565112): phosphatidylinositol 4,5-bisphosphate 3-kinase catalytic subunit delta isoform isoform X1 [K00922; EC 2.7.1.153]
  Plcg1 (110552794): 1-phosphatidylinositol 4,5-bisphosphate phosphodiesterase gamma-1 isoform X1 [K01116; EC 3.1.4.11]
  Calml4 (110550527): calmodulin-like protein 4 isoform X1 [K02183]
  Calm3 (110552646): calmodulin-3 [K02183]
  Calml3 (110560701): calmodulin-like protein 3 [K02183]
  110560702: calmodulin-4-like [K02183]
  Calm1 (110561484): calmodulin-1 [K02183]
  Calm2 (110562918): calmodulin-2 [K02183]
  Ngf (110564378): beta-nerve growth factor [K02582]
  Pik3r2 (110549145): phosphatidylinositol 3-kinase regulatory subunit beta [K02649]
  Pik3r1 (110553683): phosphatidylinositol 3-kinase regulatory subunit alpha isoform X1 [K02649]
  Pik3r3 (110563512): phosphatidylinositol 3-kinase regulatory subunit gamma isoform X1 [K02649]
  Prkca (110555335): protein kinase C alpha type [K02677; EC 2.7.11.13]
  Ntrk1 (110564977): high affinity nerve growth factor receptor isoform X1 [K03176; EC 2.7.10.1]
  Kng1 (110548116): kininogen-1 isoform X1 [K03898]
  Bdkrb1 (110555926): B1 bradykinin receptor [K03915]
  Bdkrb2 (110555920): B2 bradykinin receptor isoform X1 [K03916]
  Hrh1 (110548917): histamine H1 receptor [K04149]
  Htr2c (110542683): 5-hydroxytryptamine receptor 2C isoform X1 [K04157]
  Htr2a (110554410): 5-hydroxytryptamine receptor 2A [K04157]
  Htr2b (110556120): 5-hydroxytryptamine receptor 2B [K04157]
  F2rl1 (110551086): coagulation factor II (thrombin) receptor-like 1 [K04234]
  Ptger2 (110563956): prostaglandin E2 receptor EP2 subtype isoform X1 [K04259]
  Ptger4 (110563125): prostaglandin E2 receptor EP4 subtype [K04261]
  P2ry2 (110550798): P2Y purinoceptor 2 [K04269]
  Prkaca (110545842): cAMP-dependent protein kinase catalytic subunit alpha isoform X1 [K04345; EC 2.7.11.11]
  Prkacb (110555016): cAMP-dependent protein kinase catalytic subunit beta isoform X1 [K04345; EC 2.7.11.11]
  110564555: cGMP-dependent protein kinase 1 [K04345; EC 2.7.11.11]
  Il1r1 (110559960): interleukin-1 receptor type 1 isoform X1 [K04386]
  Map2k3 (110561677): dual specificity mitogen-activated protein kinase kinase 3 isoform X2 [K04432; EC 2.7.12.2]
  Map2k6 (110563015): dual specificity mitogen-activated protein kinase kinase 6 isoform X1 [K04433; EC 2.7.12.2]
  Mapk8 (110552285): mitogen-activated protein kinase 8 isoform X1 [K04440; EC 2.7.11.24]
  Mapk9 (110557386): mitogen-activated protein kinase 9 isoform X1 [K04440; EC 2.7.11.24]
  Mapk10 (110562875): mitogen-activated protein kinase 10 isoform X1 [K04440; EC 2.7.11.24]
  Mapk14 (110546562): mitogen-activated protein kinase 14 isoform X1 [K04441; EC 2.7.11.24]
  Mapk13 (110546585): mitogen-activated protein kinase 13 [K04441; EC 2.7.11.24]
  Mapk12 (110549673): mitogen-activated protein kinase 12 [K04441; EC 2.7.11.24]
  Mapk11 (110549680): mitogen-activated protein kinase 11 isoform X1 [K04441; EC 2.7.11.24]
  Camk2b (110546095): calcium/calmodulin-dependent protein kinase type II subunit beta isoform X8 [K04515; EC 2.7.11.17]
  Camk2a (110546686): calcium/calmodulin-dependent protein kinase type II subunit alpha isoform X3 [K04515; EC 2.7.11.17]
  Camk2g (110551996): calcium/calmodulin-dependent protein kinase type II subunit gamma isoform X2 [K04515; EC 2.7.11.17]
  Camk2d (110565513): calcium/calmodulin-dependent protein kinase type II subunit delta isoform X1 [K04515; EC 2.7.11.17]
  Il1b (110551400): interleukin-1 beta [K04519]
  110563608: guanine nucleotide-binding protein G(s) subunit alpha [K04632]
  Gnaq (110562511): guanine nucleotide-binding protein G(q) subunit alpha [K04634]
  Il1rap (110541070): interleukin-1 receptor accessory protein isoform X1 [K04723]
  Asic2 (110549607): acid-sensing ion channel 2 [K04828]
  Asic1 (110547409): acid-sensing ion channel 1 [K04829]
  Asic3 (110562557): acid-sensing ion channel 3 [K04830]
  Asic4 (110566391): acid-sensing ion channel 4 [K04831]
  Asic5 (110566015): acid-sensing ion channel 5 [K04832]
  Itpr1 (110552142): inositol 1,4,5-trisphosphate receptor type 1 [K04958]
  Itpr2 (110558908): inositol 1,4,5-trisphosphate receptor type 2 isoform X1 [K04959]
  Itpr3 (110543748): inositol 1,4,5-trisphosphate receptor type 3 [K04960]
  Trpv2 (110541956): transient receptor potential cation channel subfamily V member 2 [K04971]
  Trpv3 (110559261): transient receptor potential cation channel subfamily V member 3 [K04972]
  Trpv4 (110547289): transient receptor potential cation channel subfamily V member 4 [K04973]
  Trpm8 (110545557): transient receptor potential cation channel subfamily M member 8 [K04983]
  Trpa1 (110540668): transient receptor potential cation channel subfamily A member 1 [K04984]
  Trpv1 (110559267): transient receptor potential cation channel subfamily V member 1 [K05222]
  Igf1 (110561622): insulin-like growth factor I isoform X5 [K05459]
  Src (110566227): proto-oncogene tyrosine-protein kinase Src isoform X2 [K05704; EC 2.7.10.2]
  Plcb2 (110550598): 1-phosphatidylinositol 4,5-bisphosphate phosphodiesterase beta-2 isoform X1 [K05858; EC 3.1.4.11]
  Plcb3 (110551595): 1-phosphatidylinositol 4,5-bisphosphate phosphodiesterase beta-3 [K05858; EC 3.1.4.11]
  Plcb1 (110555720): 1-phosphatidylinositol 4,5-bisphosphate phosphodiesterase beta-1 isoform X1 [K05858; EC 3.1.4.11]
  110563159: 1-phosphatidylinositol 4,5-bisphosphate phosphodiesterase beta-4 isoform X1 [K05858; EC 3.1.4.11]
  Plcg2 (110550263): 1-phosphatidylinositol 4,5-bisphosphate phosphodiesterase gamma-2 [K05859; EC 3.1.4.11]
  Prkcd (110547587): protein kinase C delta type [K06068; EC 2.7.11.13]
  Ppp1cc (110545313): serine/threonine-protein phosphatase PP1-gamma catalytic subunit [K06269; EC 3.1.3.16]
  Ppp1cb (110554524): serine/threonine-protein phosphatase PP1-beta catalytic subunit [K06269; EC 3.1.3.16]
  Ppp1ca (110560352): serine/threonine-protein phosphatase PP1-alpha catalytic subunit [K06269; EC 3.1.3.16]
  110540047: cytochrome P450 2C50-like [K07413; EC 1.14.14.1]
  110540048: LOW QUALITY PROTEIN: cytochrome P450 2C18-like [K07413; EC 1.14.14.1]
  110540049: cytochrome P450 2C55 [K07413; EC 1.14.14.1]
  110540723: cytochrome P450 2C26-like isoform X1 [K07413; EC 1.14.14.1]
  110541031: cytochrome P450 2C29-like [K07413; EC 1.14.14.1]
  110541449: cytochrome P450 2C26 isoform X1 [K07413; EC 1.14.14.1]
  110546312: cytochrome P450 2C70-like isoform X2 [K07413; EC 1.14.14.1]
  110552973: cytochrome P450 2C44 [K07413; EC 1.14.14.1]
  110554760: cytochrome P450 2C70-like isoform X1 [K07413; EC 1.14.14.1]
  110560670: cytochrome P450 2J3-like isoform X1 [K07418; EC 1.14.14.1, 1.14.14.73, 1.14.14.74, 1.14.14.75]
  110560674: cytochrome P450 2J4-like [K07418; EC 1.14.14.1, 1.14.14.73, 1.14.14.74, 1.14.14.75]
  110560675: cytochrome P450 2J4-like isoform X2 [K07418; EC 1.14.14.1, 1.14.14.73, 1.14.14.74, 1.14.14.75]
  110562464: cytochrome P450 2J6 isoform X1 [K07418; EC 1.14.14.1, 1.14.14.73, 1.14.14.74, 1.14.14.75]
  110562465: cytochrome P450 2J4-like [K07418; EC 1.14.14.1, 1.14.14.73, 1.14.14.74, 1.14.14.75]
  110562466: cytochrome P450 2J3-like isoform X1 [K07418; EC 1.14.14.1, 1.14.14.73, 1.14.14.74, 1.14.14.75]
  110562514: cytochrome P450 2J4-like [K07418; EC 1.14.14.1, 1.14.14.73, 1.14.14.74, 1.14.14.75]
  110539795: cytochrome P450 4A14-like [K07425; EC 1.14.14.80]
  110539797: cytochrome P450 4A10 isoform X1 [K07425; EC 1.14.14.80]
  110541278: cytochrome P450 4A12B [K07425; EC 1.14.14.80]
  110550763: cytochrome P450 4A11-like isoform X1 [K07425; EC 1.14.14.80]
  Adcy1 (110555169): adenylate cyclase type 1 [K08041; EC 4.6.1.1]
  Adcy2 (110550962): adenylate cyclase type 2 isoform X1 [K08042; EC 4.6.1.1]
  Adcy3 (110555185): adenylate cyclase type 3 isoform X3 [K08043; EC 4.6.1.1]
  Adcy4 (110556521): adenylate cyclase type 4 isoform X1 [K08044; EC 4.6.1.1]
  Adcy5 (110547229): adenylate cyclase type 5 [K08045; EC 4.6.1.1]
  Adcy6 (110559444): adenylate cyclase type 6 isoform X2 [K08046; EC 4.6.1.1]
  Adcy7 (110560723): adenylate cyclase type 7 isoform X1 [K08047; EC 4.6.1.1]
  Adcy8 (110561696): adenylate cyclase type 8 isoform X1 [K08048; EC 4.6.1.1]
  Adcy9 (110545944): adenylate cyclase type 9 isoform X1 [K08049; EC 4.6.1.1]
  Pla2g4a (110553491): cytosolic phospholipase A2 isoform X1 [K16342; EC 3.1.1.4]
  Pla2g4b (110554755): cytosolic phospholipase A2 beta isoform X2 [K16342; EC 3.1.1.4]
  Pla2g4e (110554759): cytosolic phospholipase A2 epsilon isoform X2 [K16342; EC 3.1.1.4]
  Pla2g4d (110554765): LOW QUALITY PROTEIN: cytosolic phospholipase A2 delta [K16342; EC 3.1.1.4]
  Pla2g4f (110554773): cytosolic phospholipase A2 zeta isoform X1 [K16342; EC 3.1.1.4]
  Pla2g6 (110566433): 85/88 kDa calcium-independent phospholipase A2 isoform X1 [K16343; EC 3.1.1.4]
  Prkce (110552342): protein kinase C epsilon type isoform X1 [K18050; EC 2.7.11.13]
  Prkch (110556966): protein kinase C eta type [K18051; EC 2.7.11.13]
  Prkcq (110556894): protein kinase C theta type [K18052; EC 2.7.11.13]
  Prkcb (110559612): protein kinase C beta type isoform X1 [K19662; EC 2.7.11.13]
  Prkcg (110556016): protein kinase C gamma type [K19663; EC 2.7.11.13]
